A KEGG organism pathway
Organism: Helicobacter hepaticus (Prokaryotes > Bacteria > Campylobacterota > Helicobacter)
Genes are placed on KEGG's reference pathway by orthology. The organism may not use every step.

Genes:
  mraY (HH_1168): phospho-N-acetylmuramoyl-pentapeptide transferase [K01000; EC 2.7.8.13]
  HH_1516: conserved hypothetical protein [K01775; EC 5.1.1.1]
  ddl (HH_0131): D-alanine-D-alanine ligase [K01921; EC 6.3.2.4]
  HH_0128: conserved hypothetical protein [K01929; EC 6.3.2.10]
  murG (HH_0927): UDP-N-acetylglucosamine-N-acetylmuramyl-(pentapeptide) pyrophosphoryl-undecaprenol N-acetylglucosamine transferase [K02563; EC 2.4.1.227]
  HH_1855: conserved hypothetical protein [K08641; EC 3.4.13.22]

Name of this pathway: Vancomycin resistance - Helicobacter hepaticus
KEGG pathway hhe01502
Class: Human Diseases > Drug resistance: antimicrobial

Vancomycin (VCM) is a glycopeptide antibiotic agent that inhibits the synthesis of peptidolgycan in the production of bacterial cell walls. It is active in most Gram-positive bacteria and acts by binding to the D-Ala-D-Ala C-terminus of pentapeptide, thus blocking the addition of subunits to the peptidoglycan backbone. The resistance to VCM was first described among enterococci in the late 1980s in Europe. Subsequently, vancomycin-resistant enteococci (VRE) have been observed in many countries. The genes encoding resistance are carried on plasmids that can tranfer themselves from cell to cell and on tranponsons that can jump from plamids to the chromosome. Up to now, at least six resistance operon types are characterized, namely VanA, VanB, VanC, VanD, VanE and VanG. The VanA and VanB operons are detected on plasmids or in the chromosome, whereas the rest are found in the chromosome. In addition, Streptomyces, which is non-pathogenic, non-glycopeptide-producing actinomycete, also shows high-level resistance to VCM. In Streptomyces, novel genes (vanK and vanJ) are characterized with no counterparts found in the resistance clusters of pathogenic bacteria. The expression of vancomycin resistance pathway is induced by the VanS-VanR two component system, and D-Ala-D-Lac or D-Ala-D-Ser dipsipeptides are formed in place of D-Ala-D-Ala dipeptide. Thus, VCM cannot bind to pentadepsipeptide[D-Lac] or pentadepsipeptide[D-Ser]. The D-Ala-D-Lac variation shows high levels of resistance to VCM, especially in VanA type, wheras the D-Ala-D-Ser variation shows low levels of resistance. The modified pepidoglycan can interact with cross-linking enzymes (PBPs), thus cell wall is successfully formed.
